Xylene degradation - Campylobacter coli RM1875
KEGG pathway ccf00622
Organism: Campylobacter coli RM1875 (Prokaryotes > Bacteria > Campylobacterota > Campylobacter)
Genes are placed on KEGG's reference pathway by orthology. The organism may not use every step.
Class: Metabolism > Xenobiotics biodegradation and metabolism

Reactions:
- 4-Hydroxy-2-oxopentanoate => Pyruvate + Acetaldehyde. Acetaldehyde + Pyruvate <=> 4-Hydroxy-2-oxopentanoate (R00750, EC 4.1.3.39). Catalysed by 4-hydroxy 2-oxovalerate aldolase: YSQ_01790.
- 2-Hydroxy-5-methyl-cis,cis-muconate <=> 2-Oxo-5-methyl-cis-muconate (R05389, EC 5.3.2.6). Catalysed by 4-oxalocrotonate tautomerase: YSQ_02620, YSQ_08620.
